AMP biosynthesis via salvage pathway in Flavobacterium sediminis

Class: Purine metabolism. Proteins placed by automatic annotation (unreviewed entries).

Sub-pathway: AMP from ADP
Step 1 of 1: adenylate kinase (EC 2.7.4.3). Genes: adk (DI487_04185, A0A2U8QSS2)
  AMP + ATP = 2 ADP [RHEA:12973]
